# Renin-angiotensin system - Phocoena phocoena (harbor porpoise)
KEGG pathway pphc04614
Organism: Phocoena phocoena (harbor porpoise) (Eukaryotes > Animals > Mammals > Artiodactyla)
Projected from a reference pathway through KEGG orthologs, so not all of it need apply to this organism.
Only part of this genome's gene assignments is listed here.
Class: Organismal Systems > Endocrine system

Interactions and regulation (reference wiring, genes placed by orthology):
Angiotensin (1-7) activates MAS1.
Alamandine activates MRGPRD.
REN activates ATP6AP2.
Angiotensin II activates AGTR2 and AGTR1.
Angiotensin A activates AGTR2 and AGTR1.
Angiotensin IV activates LNPEP.
Angiotensin III activates AGTR2 and AGTR1.

Genes:
LNPEP (136120571): cystinyl aminopeptidase [K01257; EC 3.4.11.3]
PRCP (136127124): lysosomal Pro-X carboxypeptidase [K01285; EC 3.4.16.2]
136118413: cathepsin G-like [K01319; EC 3.4.21.20]
PREP (136132352): prolyl oligopeptidase [K01322; EC 3.4.21.26]
KLK1 (136141030): tissue kallikrein [K01325; EC 3.4.21.35]
REN (136131233): renin [K01380; EC 3.4.23.15]
MME (136122723): neprilysin [K01389; EC 3.4.24.11]
AGTR1 (136122485): angiotensin II receptor type 1 [K04166]
AGTR2 (136142875): angiotensin II receptor type 2 [K04167]
MAS1 (136132323): proto-oncogene Mas [K04303]
MRGPRD (136127063): Mas-related G protein-coupled receptor member D [K08392]
CPA3 (136122273): carboxypeptidase A3 [K08780; EC 3.4.17.1]
ACE2 (136142352): angiotensin-converting enzyme 2 [K09708; EC 3.4.17.23]
AGT (136136333): (RefSeq) angiotensinogen [K09821]
ANPEP (136142733): aminopeptidase N [K11140; EC 3.4.11.2]
ENPEP (136123085): glutamyl aminopeptidase [K11141; EC 3.4.11.7]
CTSA (136134745): cathepsin A (carboxypeptidase C) [K13289; EC 3.4.16.5]
ATP6AP2 (136142443): renin receptor [K19514]
